Organism: Myxococcus llanfairpwllgwyngyllgogerychwyrndrobwllllantysiliogogogochensis. Proteins placed by automatic annotation (unreviewed entries).

Sub-pathway: dUMP from dCTP (dUTP route)
Step 2 of 2: dUTP diphosphatase (EC 3.6.1.23). Genes: dut (FJV41_20725, A0A540WYH6)
  dUTP + H2O = dUMP + diphosphate + H(+) [RHEA:10248]

Pathway: dUMP biosynthesis (pyrimidine metabolism) in Myxococcus llanfairpwllgwyngyllgogerychwyrndrobwllllantysiliogogogochensis.
